Organism: Nocardioides panzhihuensis. Proteins placed by automatic annotation (unreviewed entries).

Sub-pathway: pyridoxine 5'-phosphate from D-erythrose 4-phosphate
Step 3 of 5: phosphoserine transaminase (EC 2.6.1.52). Genes: serC (BJ988_005490, A0A7Z0IVB8)
  4-(phosphooxy)-L-threonine + 2-oxoglutarate = (R)-3-hydroxy-2-oxo-4-phosphooxybutanoate + L-glutamate [RHEA:16573]
  O-phospho-L-serine + 2-oxoglutarate = 3-phosphooxypyruvate + L-glutamate [RHEA:14329]

Pathway: pyridoxine 5'-phosphate biosynthesis (cofactor biosynthesis) in Nocardioides panzhihuensis.
